One subsystem of EMBL GEMs Planktothrix tepida PCC 9214, a genome-scale metabolic model of Planktothrix tepida PCC 9214: 4 reactions and 5 genes.
The model file names no subsystems; reactions are grouped by the subsystem or pathway that their identifiers have in BiGG, VMH, KEGG or MetaCyc, so a group may be only a fragment of its pathway.

- 2 Glyoxylate + H+ -> 2-Hydroxy-3-oxopropanoate + CO2 in the cytosol. Glyoxalate carboligase (EC 4.1.1.47), encoded by WP_072717509.1 and WP_072719663.1 and WP_072722684.1.
- ATP + (R)-Glycerate -> 3-Phospho-D-glycerate + ADP + H+ in the cytosol. Glycerate kinase (EC 2.7.1.31), encoded by WP_072716924.1.
- Glyoxylate + H+ + NADH -> Glycolate + NAD+ in the cytosol. Glycolate dehydrogenase (NAD) (EC 1.1.1.79), encoded by WP_072722766.1.
- Glyoxylate + H+ + NADPH -> Glycolate + NADP+ in the cytosol. Glycolate dehydrogenase (NADP) (EC 1.1.1.79), encoded by WP_072722766.1.

Genes: WP_072717509.1, WP_072719663.1, WP_072722684.1, WP_072716924.1, WP_072722766.1

Subsystem: Glyoxylate Metabolism